Solute transport > carrier-mediated transport > APC superfamily > AAAP family > amino acid transporter (LHT)
Cenchrus purpureus, MapMan bin assignment (PLAZA 5.0)

Identifier: 24.2.3.4.2
Parent bin: Solute transport > carrier-mediated transport > APC superfamily > AAAP family

Genes assigned to this bin (26):
GWHGAORA004926 GWHGAORA005002 GWHGAORA005021 GWHGAORA012467 GWHGAORA012470 GWHGAORA012472 GWHGAORA013345 GWHGAORA013360 GWHGAORA013361 GWHGAORA013362 GWHGAORA013363 GWHGAORA013372 GWHGAORA013373 GWHGAORA013374 GWHGAORA013376 GWHGAORA013765 GWHGAORA035665 GWHGAORA035666 GWHGAORA035667 GWHGAORA035668 GWHGAORA035669 GWHGAORA036235 GWHGAORA039882 GWHGAORA061868 GWHGAORA061913
GWHGAORA062640
